Pathway: Ribosome biogenesis in eukaryotes - Stutzerimonas kunmingensis
KEGG pathway pkg03008
Organism: Stutzerimonas kunmingensis (Prokaryotes > Bacteria > other Gammaproteobacteria > Stutzerimonas)
The steps and any description are KEGG's general ones. This genome's genes are matched to them by orthology.
Class: Genetic Information Processing > Translation

Genes:
rnc (LW136_06970): ribonuclease III [K03685; EC 3.1.26.3]
orn (LW136_02415): oligoribonuclease [K13288; EC 3.1.-.-]
LW136_03210: serine protein kinase RIO [K07178; EC 2.7.11.1]
